A KEGG organism pathway
Organism: Salinibacterium sp. dk2585 (Prokaryotes > Bacteria > Actinomycetota > Salinibacterium)
The steps and any description are KEGG's general ones. This genome's genes are matched to them by orthology.

## Reactions
- 2,5-Dichloro-carboxymethylenebut-2-en-4-olide => 2,5-Dichloro-4-oxohex-2-enedioate. 2,5-Dichloro-carboxymethylenebut-2-en-4-olide + H2O <=> 2,5-Dichloro-4-oxohex-2-enedioate (R06835, EC 3.1.1.45). Catalysed by carboxymethylenebutenolidase: FVA74_04435.
- cis-2-Chloro-4-carboxymethylenebut-2-en-1,4-olide => 2-Chloromaleylacetate. cis-2-Chloro-4-carboxymethylenebut-2-en-1,4-olide + H2O <=> 2-Chloromaleylacetate (R05511, EC 3.1.1.45). Catalysed by carboxymethylenebutenolidase: FVA74_04435.
- trans-4-Carboxymethylenebut-2-en-4-olide => 2-Maleylacetate. trans-4-Carboxymethylenebut-2-en-4-olide + H2O <=> 2-Maleylacetate (R06838, EC 3.1.1.45). Catalysed by carboxymethylenebutenolidase: FVA74_04435.
- 2,4-Dichlorophenol => 3,5-Dichlorocatechol. 2,4-Dichlorophenol + Oxygen + NADPH + H+ <=> 3,5-Dichlorocatechol + NADP+ + H2O (R03997, EC 1.14.13.20). Catalysed by 2,4-dichlorophenol 6-monooxygenase: FVA74_01625.
- 4-Chlorophenol => 4-Chlorocatechol. 4-Chlorophenol + Oxygen + NADPH + H+ <=> 4-Chlorocatechol + NADP+ + H2O (R05441, EC 1.14.13.20). Catalysed by 2,4-dichlorophenol 6-monooxygenase: FVA74_01625.
- cis-4-Carboxymethylenebut-2-en-4-olide => 2-Maleylacetate. cis-4-Carboxymethylenebut-2-en-4-olide + H2O <=> 2-Maleylacetate (R03893, EC 3.1.1.45). Catalysed by carboxymethylenebutenolidase: FVA74_04435.
- Protoanemonin => cis-Acetylacrylate. Protoanemonin + H2O <=> cis-Acetylacrylate (R05510, EC 3.1.1.45). Catalysed by carboxymethylenebutenolidase: FVA74_04435.
- 4-Chlorocatechol => 5-Chloro-2-hydroxymuconic semialdehyde. 4-Chlorocatechol + Oxygen <=> 5-Chloro-2-hydroxymuconic semialdehyde (R05406, EC 1.13.11.2). Catalysed by catechol 2,3-dioxygenase: FVA74_01845.
- 2,3,5-Trichlorodienelactone => 2,3,5-Trichloromaleylacetate. 2,3,5-Trichlorodienelactone + H2O <=> 2,3,5-Trichloromaleylacetate (R09136, EC 3.1.1.45). Catalysed by carboxymethylenebutenolidase: FVA74_04435.

This pathway is Chlorocyclohexane and chlorobenzene degradation - Salinibacterium sp. dk2585.
KEGG pathway sald00361
Class: Metabolism > Xenobiotics biodegradation and metabolism
